Organism: Thermomonospora umbrina. Proteins placed by automatic annotation (unreviewed entries).

Sub-pathway: UDP from UMP (UMPK route)
Step 1 of 1: UMP kinase (EC 2.7.4.22). Genes: pyrH (DFJ69_4622, A0A3D9T1K6)
  UMP + ATP = UDP + ADP [RHEA:24400]

Sub-pathway: CTP from UDP
Step 2 of 2: CTP synthase (glutamine hydrolyzing) (EC 6.3.4.2). Genes: pyrG (DFJ69_5313, A0A3D9SV40)
  UTP + L-glutamine + ATP + H2O = CTP + L-glutamate + ADP + phosphate + 2 H(+) [RHEA:26426]
  L-glutamine + H2O = L-glutamate + NH4(+) [RHEA:15889]
  UTP + NH4(+) + ATP = CTP + ADP + phosphate + 2 H(+) [RHEA:16597]

Pathway: CTP biosynthesis via de novo pathway (pyrimidine metabolism) in Thermomonospora umbrina.
